Purine metabolism - Olea europaea var. sylvestris (wild olive)
KEGG pathway oeu00230
Organism: Olea europaea var. sylvestris (wild olive) (Eukaryotes > Plants > Eudicots > Olive family)
Projected from a reference pathway through KEGG orthologs, so not all of it need apply to this organism.
Class: Metabolism > Nucleotide metabolism

Guanine ribonucleotide biosynthesis, IMP => GDP,GTP (module M00050, complete in this genome)
(1) IMP => Xanthosine 5'-phosphate. IMP + NAD+ + H2O <=> Xanthosine 5'-phosphate + NADH + H+ (R01130, EC 1.1.1.205). Catalysed by IMP dehydrogenase: 111395858, 111370699.
(2) Xanthosine 5'-phosphate => GMP. ATP + Xanthosine 5'-phosphate + Ammonia <=> AMP + Diphosphate + GMP (R01230, EC 6.3.5.2). Catalysed by GMP synthase (glutamine-hydrolysing): 111375113, 111398494. Alternatively: ATP + Xanthosine 5'-phosphate + L-Glutamine + H2O <=> AMP + Diphosphate + GMP + L-Glutamate (R01231, EC 6.3.5.2). Catalysed by GMP synthase (glutamine-hydrolysing): 111375113, 111398494.
(3) GMP <=> GDP. ATP + GMP <=> ADP + GDP (R00332, EC 2.7.4.8). Catalysed by guanylate kinase: 111371456, 111399539, 111370133, 111393428.
(4) GDP <=> GTP. ATP + GDP <=> ADP + GTP (R00330, EC 2.7.4.6). Catalysed by nucleoside-diphosphate kinase: 111390479, 111367080, 111375472, 111375474, 111383031, 111409866, 111406779.

Adenine ribonucleotide biosynthesis, IMP => ADP,ATP (module M00049, complete in this genome)
(1) IMP => N6-(1,2-Dicarboxyethyl)-AMP. GTP + IMP + L-Aspartate <=> GDP + Orthophosphate + N6-(1,2-Dicarboxyethyl)-AMP (R01135, EC 6.3.4.4). Catalysed by adenylosuccinate synthase: 111392750, 111378012.
(2) N6-(1,2-Dicarboxyethyl)-AMP => AMP. N6-(1,2-Dicarboxyethyl)-AMP <=> Fumarate + AMP (R01083, EC 4.3.2.2). Catalysed by adenylosuccinate lyase: 111405209.
(3) AMP <=> ADP. ATP + AMP <=> 2 ADP (R00127, EC 2.7.4.3). Catalysed by adenylate kinase: 111396912, 111404251, 111407691, 111394328, 111399453, 111372957, 111395842, 111374424, 111378364, 111386819, 111404101, 111405318, 111365423, 111382070; adenylate kinase: 111393664, 111385595.
(4) ADP <=> ATP. ATP + NDP <=> ADP + Nucleoside triphosphate (R00331, EC 2.7.4.6). Catalysed by nucleoside-diphosphate kinase: 111390479, 111367080, 111375472, 111375474, 111383031, 111409866, 111406779.

Deoxyribonucleotide biosynthesis, ADP/GDP/CDP/UDP => dATP/dGTP/dCTP/dUTP (module M00053, complete in this genome)
(1) ADP => dADP. dADP + Thioredoxin disulfide + H2O <=> Thioredoxin + ADP (R02017, EC 1.17.4.1). Catalysed by ribonucleoside-diphosphate reductase subunit M1: 111366817, 111377259, 111373014; ribonucleoside-diphosphate reductase subunit M2: 111373950, 111409269, 111369489.
(2) dADP <=> dATP. ATP + dADP <=> ADP + dATP (R01137, EC 2.7.4.6). Catalysed by nucleoside-diphosphate kinase: 111390479, 111367080, 111375472, 111375474, 111383031, 111409866, 111406779.
(3) New starting compound: GDP => dGDP. dGDP + Thioredoxin disulfide + H2O <=> GDP + Thioredoxin (R02019, EC 1.17.4.1). Catalysed by ribonucleoside-diphosphate reductase subunit M1: 111366817, 111377259, 111373014; ribonucleoside-diphosphate reductase subunit M2: 111373950, 111409269, 111369489.
(4) dGDP <=> dGTP. ATP + dGDP <=> ADP + dGTP (R01857, EC 2.7.4.6). Catalysed by nucleoside-diphosphate kinase: 111390479, 111367080, 111375472, 111375474, 111383031, 111409866, 111406779.
(5) New starting compound: CDP => dCDP. dCDP + Thioredoxin disulfide + H2O <=> Thioredoxin + CDP (R02024, EC 1.17.4.1). Catalysed by ribonucleoside-diphosphate reductase subunit M1: 111366817, 111377259, 111373014; ribonucleoside-diphosphate reductase subunit M2: 111373950, 111409269, 111369489.
(6) dCDP => dCTP. ATP + dCDP <=> ADP + dCTP (R02326, EC 2.7.4.6). Catalysed by nucleoside-diphosphate kinase: 111390479, 111367080, 111375472, 111375474, 111383031, 111409866, 111406779.
(7) New starting compound: UDP => dUDP. dUDP + Thioredoxin disulfide + H2O <=> Thioredoxin + UDP (R02018, EC 1.17.4.1). Catalysed by ribonucleoside-diphosphate reductase subunit M1: 111366817, 111377259, 111373014; ribonucleoside-diphosphate reductase subunit M2: 111373950, 111409269, 111369489.
(8) dUDP => dUTP. ATP + dUDP <=> ADP + dUTP (R02331, EC 2.7.4.6). Catalysed by nucleoside-diphosphate kinase: 111390479, 111367080, 111375472, 111375474, 111383031, 111409866, 111406779.

De novo purine biosynthesis, PRPP + glutamine => IMP (module M00048, partly present)
(1) 5-Phospho-alpha-D-ribose 1-diphosphate + L-Glutamine => 5-Phosphoribosylamine. 5-Phosphoribosylamine + Diphosphate + L-Glutamate <=> L-Glutamine + 5-Phospho-alpha-D-ribose 1-diphosphate + H2O (R01072, EC 2.4.2.14). Catalysed by amidophosphoribosyltransferase: 111396931, 111410564, 111394560.
(2) 5-Phosphoribosylamine => 5'-Phosphoribosylglycinamide. ATP + 5-Phosphoribosylamine + Glycine <=> ADP + Orthophosphate + 5'-Phosphoribosylglycinamide (R04144, EC 6.3.4.13). Catalysed by phosphoribosylamine---glycine ligase: 111382841.
(3) 5'-Phosphoribosylglycinamide => 5'-Phosphoribosyl-N-formylglycinamide. 10-Formyltetrahydrofolate + 5'-Phosphoribosylglycinamide <=> Tetrahydrofolate + 5'-Phosphoribosyl-N-formylglycinamide (R04325, EC 2.1.2.2). Catalysed by phosphoribosylglycinamide formyltransferase: 111387908.
(4) 5'-Phosphoribosyl-N-formylglycinamide => 2-(Formamido)-N1-(5'-phosphoribosyl)acetamidine. ATP + 5'-Phosphoribosyl-N-formylglycinamide + L-Glutamine + H2O <=> ADP + Orthophosphate + 2-(Formamido)-N1-(5'-phosphoribosyl)acetamidine + L-Glutamate (R04463, EC 6.3.5.3). Catalysed by phosphoribosylformylglycinamidine synthase: 111408362.
(5) 2-(Formamido)-N1-(5'-phosphoribosyl)acetamidine => Aminoimidazole ribotide. ATP + 2-(Formamido)-N1-(5'-phosphoribosyl)acetamidine <=> ADP + Orthophosphate + Aminoimidazole ribotide (R04208, EC 6.3.3.1). Catalysed by phosphoribosylformylglycinamidine cyclo-ligase: 111400545, 111386579.
(6) Aminoimidazole ribotide => 5-Carboxyamino-1-(5-phospho-D-ribosyl)imidazole. Reaction R07404. No gene is listed for this step.
(7) 5-Carboxyamino-1-(5-phospho-D-ribosyl)imidazole <=> 1-(5-Phospho-D-ribosyl)-5-amino-4-imidazolecarboxylate. Reaction R07405. No gene is listed for this step.
(8) 1-(5-Phospho-D-ribosyl)-5-amino-4-imidazolecarboxylate <=> 1-(5'-Phosphoribosyl)-5-amino-4-(N-succinocarboxamide)-imidazole. ATP + 1-(5-Phospho-D-ribosyl)-5-amino-4-imidazolecarboxylate + L-Aspartate <=> ADP + Orthophosphate + 1-(5'-Phosphoribosyl)-5-amino-4-(N-succinocarboxamide)-imidazole (R04591, EC 6.3.2.6). Catalysed by phosphoribosylaminoimidazole-succinocarboxamide synthase: 111380557.
(9) 1-(5'-Phosphoribosyl)-5-amino-4-(N-succinocarboxamide)-imidazole <=> 1-(5'-Phosphoribosyl)-5-amino-4-imidazolecarboxamide. 1-(5'-Phosphoribosyl)-5-amino-4-(N-succinocarboxamide)-imidazole <=> Fumarate + 1-(5'-Phosphoribosyl)-5-amino-4-imidazolecarboxamide (R04559, EC 4.3.2.2). Catalysed by adenylosuccinate lyase: 111405209.
(10) 1-(5'-Phosphoribosyl)-5-amino-4-imidazolecarboxamide => 1-(5'-Phosphoribosyl)-5-formamido-4-imidazolecarboxamide. Reaction R04560 or R06975. No gene is listed for this step.
(11) 1-(5'-Phosphoribosyl)-5-formamido-4-imidazolecarboxamide <=> IMP. Reaction R01127. No gene is listed for this step.

Adenine ribonucleotide degradation, AMP => Urate (module M00958, partly present)
(1) AMP => IMP. AMP + H2O <=> IMP + Ammonia (R00181, EC 3.5.4.6). Catalysed by AMP deaminase: 111408019, 111399347, 111399348, 111406394.
(2) IMP => Inosine. IMP + H2O <=> Inosine + Orthophosphate (R01126, EC 3.1.3.5). Catalysed by 5'/3'-nucleotidase: 111382997, 111369427, 111401561, 111367642, 111404362, 111367685, 111403092.
(3) From the substrate of step 1: AMP => Adenosine. AMP + H2O <=> Adenosine + Orthophosphate (R00183, EC 3.1.3.5). Catalysed by 5'/3'-nucleotidase: 111382997, 111369427, 111401561, 111367642, 111404362, 111367685, 111403092.
(4) Adenosine => Inosine. Reaction R01560. No gene is listed for this step.
(5) Inosine <=> Hypoxanthine. Reaction R01863. No gene is listed for this step.
(6) Hypoxanthine => Xanthine. Hypoxanthine + NAD+ + H2O <=> Xanthine + NADH + H+ (R01768, EC 1.17.1.4). Catalysed by xanthine dehydrogenase/oxidase: 111404472. Alternatively: Hypoxanthine + Oxygen + H2O <=> Xanthine + Hydrogen peroxide (R01769, EC 1.17.3.2). Catalysed by xanthine dehydrogenase/oxidase: 111404472.
(7) Xanthine => Urate. Xanthine + NAD+ + H2O <=> Urate + NADH + H+ (R02103, EC 1.17.1.4). Catalysed by xanthine dehydrogenase/oxidase: 111404472. Alternatively: Xanthine + H2O + Oxygen <=> Urate + Hydrogen peroxide (R02107, EC 1.17.3.2). Catalysed by xanthine dehydrogenase/oxidase: 111404472.

Purine degradation, xanthine => urea (module M00546, partly present)
(1) Xanthine => Urate. Reaction R02103 (111404472), as in step 7 of module M00958. Alternatively: Reaction R02107 (111404472), as in step 7 of module M00958.
(2) Urate => 5-Hydroxyisourate. Urate + Oxygen + H2O <=> 5-Hydroxyisourate + Hydrogen peroxide (R02106, EC 1.7.3.3). Catalysed by urate oxidase: 111375160.
(3) 5-Hydroxyisourate => 5-Hydroxy-2-oxo-4-ureido-2,5-dihydro-1H-imidazole-5-carboxylate. 5-Hydroxyisourate + H2O <=> 5-Hydroxy-2-oxo-4-ureido-2,5-dihydro-1H-imidazole-5-carboxylate (R06601, EC 3.5.2.17). Catalysed by 5-hydroxyisourate hydrolase / 2-oxo-4-hydroxy-4-carboxy-5-ureidoimidazoline decarboxylase: 111411536.
(4) 5-Hydroxy-2-oxo-4-ureido-2,5-dihydro-1H-imidazole-5-carboxylate => (S)-Allantoin. 5-Hydroxy-2-oxo-4-ureido-2,5-dihydro-1H-imidazole-5-carboxylate <=> (S)-Allantoin + CO2 (R06604, EC 4.1.1.97). Catalysed by 5-hydroxyisourate hydrolase / 2-oxo-4-hydroxy-4-carboxy-5-ureidoimidazoline decarboxylase: 111411536.
(5) (S)-Allantoin <=> Allantoate. Reaction R02425. No gene is listed for this step.
(6) Allantoate <=> Urea. Reaction R02422. No gene is listed for this step.

Further reactions
- GMP => Guanosine. GMP + H2O <=> Guanosine + Orthophosphate (R01227, EC 3.1.3.5). Catalysed by 5'/3'-nucleotidase: 111382997, 111369427, 111401561, 111367642, 111404362, 111367685, 111403092.
- D-Ribose 5-phosphate => 5-Phospho-alpha-D-ribose 1-diphosphate. ATP + D-Ribose 5-phosphate <=> AMP + 5-Phospho-alpha-D-ribose 1-diphosphate (R01049, EC 2.7.6.1). Catalysed by ribose-phosphate pyrophosphokinase: 111393910, 111411608, 111382020.
- 1-(5'-Phosphoribosyl)-5-amino-4-imidazolecarboxamide <=> 5-Amino-4-imidazolecarboxyamide. 1-(5'-Phosphoribosyl)-5-amino-4-imidazolecarboxamide + Diphosphate <=> 5-Amino-4-imidazolecarboxyamide + 5-Phospho-alpha-D-ribose 1-diphosphate (R04378, EC 2.4.2.7). Catalysed by adenine phosphoribosyltransferase: 111389317, 111382185, 111405206, 111384529, 111391793, 111396822, 111396823, 111398463.
- dAMP <=> dADP. ATP + dAMP <=> ADP + dADP (R01547, EC 2.7.4.3). Catalysed by adenylate kinase: 111396912, 111404251, 111407691, 111394328, 111399453, 111372957, 111395842, 111374424, 111378364, 111386819, 111404101, 111405318, 111365423, 111382070; adenylate kinase: 111393664, 111385595.
- dAMP <=> Deoxyadenosine. dAMP + H2O <=> Deoxyadenosine + Orthophosphate (R02088, EC 3.1.3.5, 3.1.3.89). Catalysed by 5'/3'-nucleotidase: 111382997, 111369427, 111401561, 111367642, 111404362, 111367685, 111403092; 5'-deoxynucleotidase: 111398950.
- Adenine => 8-Hydroxyadenine. Adenine + NAD+ + H2O <=> 8-Hydroxyadenine + NADH + H+ (R12987, EC 1.17.1.4). Catalysed by xanthine dehydrogenase/oxidase: 111404472.
- 8-Hydroxyadenine => 2,8-Dihydroxyadenine. 8-Hydroxyadenine + NAD+ + H2O <=> 2,8-Dihydroxyadenine + NADH + H+ (R12988, EC 1.17.1.4). Catalysed by xanthine dehydrogenase/oxidase: 111404472.
- 8-Hydroxyadenine => 2,8-Dihydroxyadenine. 8-Hydroxyadenine + H2O + Oxygen <=> 2,8-Dihydroxyadenine + Hydrogen peroxide (R12990, EC 1.17.3.2). Catalysed by xanthine dehydrogenase/oxidase: 111404472.
- Adenine => 8-Hydroxyadenine. Adenine + H2O + Oxygen <=> 8-Hydroxyadenine + Hydrogen peroxide (R12989, EC 1.17.3.2). Catalysed by xanthine dehydrogenase/oxidase: 111404472.
- AMP <=> Adenine. AMP + Diphosphate <=> Adenine + 5-Phospho-alpha-D-ribose 1-diphosphate (R00190, EC 2.4.2.7). Catalysed by adenine phosphoribosyltransferase: 111389317, 111382185, 111405206, 111384529, 111391793, 111396822, 111396823, 111398463.
- Adenosine <=> AMP. ATP + Adenosine <=> ADP + AMP (R00185, EC 2.7.1.20). Catalysed by adenosine kinase: 111403112, 111369404, 111365426.
- Xanthosine 5'-phosphate => Xanthosine. Xanthosine 5'-phosphate + H2O <=> Xanthosine + Orthophosphate (R02719, EC 3.1.3.5). Catalysed by 5'/3'-nucleotidase: 111382997, 111369427, 111401561, 111367642, 111404362, 111367685, 111403092.
- Allantoate => (S)-Ureidoglycine. Allantoate + H2O <=> (S)-Ureidoglycine + Ammonia + CO2 (R02423, EC 3.5.3.9). Catalysed by allantoate deiminase: 111397836.
- (S)-Ureidoglycine => (S)-Ureidoglycolate. (S)-Ureidoglycine + H2O <=> (S)-Ureidoglycolate + Ammonia (R05554, EC 3.5.3.26). Catalysed by (S)-ureidoglycine aminohydrolase: 111372362.
- (S)-Ureidoglycolate <=> Ammonia + CO2 + Glyoxylate. (S)-Ureidoglycolate + H2O <=> Glyoxylate + 2 Ammonia + CO2 (R00469, EC 3.5.1.116). Catalysed by ureidoglycolate amidohydrolase: 111383584.
- Urea => HCO3- + Ammonia. Urea + 2 H2O <=> HCO3- + 2 Ammonia (R13420, EC 3.5.1.5). Catalysed by urease: 111378366.
- ADP => AMP. ADP + H2O <=> AMP + Orthophosphate (R00122, EC 3.6.1.5). Catalysed by apyrase: 111403339, 111396196; apyrase: 111366769, 111366166, 111372549.
- P1,P4-Bis(5'-adenosyl)tetraphosphate => ATP. P1,P4-Bis(5'-adenosyl)tetraphosphate + H2O <=> ATP + AMP (R00184, EC 3.6.1.17). Catalysed by bis(5'-nucleosidyl)-tetraphosphatase: 111395213, 111406138.
- ATP => ADP. ATP + H2O <=> ADP + Orthophosphate (R00086, EC 3.6.1.15, 3.6.1.5). Catalysed by apyrase: 111403339, 111396196; nucleoside-triphosphatase: 111376318; apyrase: 111366769, 111366166, 111372549.
- ATP => AMP. ATP + H2O <=> AMP + Diphosphate (R00087, EC 3.6.1.9). Catalysed by ectonucleotide pyrophosphatase/phosphodiesterase family member 1/3: 111399502.
- GDP => GMP. GDP + H2O <=> GMP + Orthophosphate (R00328, EC 3.6.1.5). Catalysed by apyrase: 111403339, 111396196; apyrase: 111366769, 111366166, 111372549.
- dGTP => dGMP. dGTP + H2O <=> dGMP + Diphosphate (R01855, EC 3.6.1.-). Catalysed by XTP/dITP diphosphohydrolase: 111374410.
- dGMP <=> Deoxyguanosine. dGMP + H2O <=> Deoxyguanosine + Orthophosphate (R01968, EC 3.1.3.5, 3.1.3.89). Catalysed by 5'/3'-nucleotidase: 111382997, 111369427, 111401561, 111367642, 111404362, 111367685, 111403092; 5'-deoxynucleotidase: 111398950.
- dGMP <=> dGDP. ATP + dGMP <=> ADP + dGDP (R02090, EC 2.7.4.8). Catalysed by guanylate kinase: 111371456, 111399539, 111370133, 111393428.
- N6-Succino-2-amino-2'-deoxyadenylate => dZMP. N6-Succino-2-amino-2'-deoxyadenylate <=> dZMP + Fumarate (R12851, EC 4.3.2.2). Catalysed by adenylosuccinate lyase: 111405209.
- dZMP => dZDP. dZMP + ATP <=> dZDP + ADP (R12852, EC 2.7.4.8). Catalysed by guanylate kinase: 111371456, 111399539, 111370133, 111393428.
- dZDP => dZTP. dZDP + ATP <=> dZTP + ADP (R12853, EC 2.7.4.6). Catalysed by nucleoside-diphosphate kinase: 111390479, 111367080, 111375472, 111375474, 111383031, 111409866, 111406779.
- GTP => GDP. GTP + H2O <=> GDP + Orthophosphate (R00335, EC 3.6.1.5). Catalysed by apyrase: 111403339, 111396196; apyrase: 111366769, 111366166, 111372549.
- GTP => GMP. GTP + H2O <=> GMP + Diphosphate (R00426, EC 3.6.1.9). Catalysed by ectonucleotide pyrophosphatase/phosphodiesterase family member 1/3: 111399502.
- GTP => Guanosine 3'-diphosphate 5'-triphosphate. ATP + GTP <=> AMP + Guanosine 3'-diphosphate 5'-triphosphate (R00429, EC 2.7.6.5). Catalysed by GTP pyrophosphokinase: 111373100, 111365560, 111375967, 111380865, 111380864, 111375999.
- Guanosine 3'-diphosphate 5'-triphosphate <=> Guanosine 3',5'-bis(diphosphate). Guanosine 3'-diphosphate 5'-triphosphate + H2O <=> Guanosine 3',5'-bis(diphosphate) + Orthophosphate (R03409, EC 3.6.1.11). Catalysed by exopolyphosphatase: 111401846.
- GTP => P1,P4-Bis(5'-guanosyl) tetraphosphate. P1,P4-Bis(5'-guanosyl) tetraphosphate + H2O <=> GTP + GMP (R01232, EC 3.6.1.17). Catalysed by bis(5'-nucleosidyl)-tetraphosphatase: 111395213, 111406138.
- P1,P3-Bis(5'-adenosyl) triphosphate => ADP. P1,P3-Bis(5'-adenosyl) triphosphate + H2O <=> ADP + AMP (R00187, EC 3.6.1.29). Catalysed by bis(5'-adenosyl)-triphosphatase: 111379986, 111393724.
- ITP => IDP. ITP + H2O <=> IDP + Orthophosphate (R00719, EC 3.6.1.5). Catalysed by apyrase: 111403339, 111396196; apyrase: 111366769, 111366166, 111372549.
- IDP <=> ITP. ATP + IDP <=> ADP + ITP (R00722, EC 2.7.4.6). Catalysed by nucleoside-diphosphate kinase: 111390479, 111367080, 111375472, 111375474, 111383031, 111409866, 111406779.
- ITP => IMP. ITP + H2O <=> IMP + Diphosphate (R00720, EC 3.6.1.66). Catalysed by XTP/dITP diphosphohydrolase: 111374410.
- IDP => IMP. IDP + H2O <=> IMP + Orthophosphate (R00961, EC 3.6.1.5). Catalysed by apyrase: 111403339, 111396196; apyrase: 111366769, 111366166, 111372549.
- ADP-ribose => D-Ribose 5-phosphate. ADP-ribose + H2O <=> AMP + D-Ribose 5-phosphate (R01054, EC 3.6.1.13, 3.6.1.53). Catalysed by manganese-dependent ADP-ribose/CDP-alcohol diphosphatase: 111396293, 111407625; ADP-ribose/FAD diphosphatase: 111380209, 111384273; ADP-ribose/NAD+ diphosphatase: 111396846, 111395826, 111380590, 111370672.
- ADP-ribose => alpha-D-Ribose 1-phosphate. ADP-ribose + H2O <=> alpha-D-Ribose 1-phosphate + AMP (R01885, EC 3.6.1.21). Catalysed by ADP-sugar diphosphatase: 111372968.
- alpha-D-Ribose 1-phosphate <=> D-Ribose 5-phosphate (R01057, EC 5.4.2.2). Catalysed by phosphoglucomutase: 111403905, 111374602.
- P1,P4-Bis(5'-xanthosyl) tetraphosphate => XTP. P1,P4-Bis(5'-xanthosyl) tetraphosphate + H2O <=> XTP + Xanthosine 5'-phosphate (R02805, EC 3.6.1.17). Catalysed by bis(5'-nucleosidyl)-tetraphosphatase: 111395213, 111406138.
- XTP => Xanthosine 5'-phosphate. XTP + H2O <=> Xanthosine 5'-phosphate + Diphosphate (R02720, EC 3.6.1.66). Catalysed by XTP/dITP diphosphohydrolase: 111374410.
- dIDP <=> dITP. ATP + dIDP <=> ADP + dITP (R03530, EC 2.7.4.6). Catalysed by nucleoside-diphosphate kinase: 111390479, 111367080, 111375472, 111375474, 111383031, 111409866, 111406779.
- dITP => 2'-Deoxyinosine 5'-phosphate. dITP + H2O <=> 2'-Deoxyinosine 5'-phosphate + Diphosphate (R03531, EC 3.6.1.66). Catalysed by XTP/dITP diphosphohydrolase: 111374410.
- 3'-AMP => Adenosine. 3'-AMP + H2O <=> Adenosine + Orthophosphate (R01562, EC 3.1.3.6). Catalysed by 5'/3'-nucleotidase: 111382997, 111369427, 111401561, 111367642, 111404362, 111367685, 111403092.
- Guanosine 3'-phosphate => Guanosine. Guanosine 3'-phosphate + H2O <=> Guanosine + Orthophosphate (R02148, EC 3.1.3.6). Catalysed by 5'/3'-nucleotidase: 111382997, 111369427, 111401561, 111367642, 111404362, 111367685, 111403092.
- Sulfate => Adenylyl sulfate. ATP + Sulfate <=> Diphosphate + Adenylyl sulfate (R00529, EC 2.7.7.4). Catalysed by 3'-phosphoadenosine 5'-phosphosulfate synthase: 111368999, 111393702, 111406292, 111393064, 111369600.
- Adenylyl sulfate => 3'-Phosphoadenylyl sulfate. ATP + Adenylyl sulfate <=> ADP + 3'-Phosphoadenylyl sulfate (R00509, EC 2.7.1.25). Catalysed by adenylylsulfate kinase: 111390206, 111399477, 111377880, 111367250; 3'-phosphoadenosine 5'-phosphosulfate synthase: 111368999, 111393702, 111406292, 111393064, 111369600.

Modules complete in this genome
- Adenine ribonucleotide biosynthesis, IMP => ADP,ATP (M00049)
- Guanine ribonucleotide biosynthesis, IMP => GDP,GTP (M00050)
- Deoxyribonucleotide biosynthesis, ADP/GDP/CDP/UDP => dATP/dGTP/dCTP/dUTP (M00053)
- PRPP biosynthesis, ribose-5P => PRPP (M00005)
